Target: Eya1
Organism: Mus musculus (translated from human by orthology)
Evidence: text mining, prediction, high-throughput screens or automatic expansion of pathway diagrams; not curated as such by hand
Identifier: P97767
Protein name: Protein phosphatase EYA1

Text-mined or predicted regulation:
- Pax1 (Paired box protein Pax-1) induces transcription of Eya1 [ExTRI; PMID 16109395, 23874334]
- Six1 (Homeobox protein SIX1) induces transcription of Eya1 [ExTRI; PMID 12783782, 20110314]
- Hsf1 (Heat shock factor protein 1) induces transcription of Eya1 [ExTRI; PMID 17519035]
- Nr2f2 (COUP transcription factor 2) induces transcription of Eya1 [ExTRI; PMID 22669823]
- Pax3 induces transcription of Eya1 [ExTRI; PMID 23874334]
- Pax6 (Paired box protein Pax-6) induces transcription of Eya1 [ExTRI; PMID 10603348]
- Prox1 (Prospero homeobox protein 1) induces transcription of Eya1 [ExTRI; PMID 10603348]
- Tbx1 induces transcription of Eya1 [ExTRI; PMID 23874334]
- Transcription factors without a cited paper, each regulates transcription of Eya1: Ctcf, Egr1, Foxa1, Gata3, Mitf, Tal1, Tfap2c, Tp53 [PAZAR, DoRothEA confidence D]; Klf3, Six2 [ReMap, DoRothEA confidence D]